One subsystem of EMBL GEMs Legionella adelaidensis 1762 AUS E, a genome-scale metabolic model of Legionella adelaidensis 1762 AUS E: 3 reactions and 2 genes.
The model file names no subsystems; reactions are grouped by the subsystem or pathway that their identifiers have in BiGG, VMH, KEGG or MetaCyc, so a group may be only a fragment of its pathway.

1. Glycerol-3-phosphate dehydrogenase (FAD), EC 1.1.99.5
   FAD + Glycerol 3-phosphate → Dihydroxyacetone phosphate + FADH2  (cytosol)
   Genes: WP_058461834.1

2. Isobutyryl-CoA mutase, EC 5.4.99.13
   Butanoyl-CoA ⇌ Isobutyryl-CoA  (cytosol)

3. Inositol 2-dehydrogenase, EC 1.1.1.18
   Myo-Inositol + NAD+ → H+ + NADH + 2-Inosose  (cytosol)
   Genes: WP_058461789.1

Subsystem: Central Metabolism